AGORA2 Lachnospiraceae nov ERR2221148: Fatty acid synthesis
Organism: Lachnospiraceae nov ERR2221148
87 reactions and 7 genes.
Reactions are grouped by the subsystem they have in other AGORA2 strains.

1. 3-oxoacyl-[acyl-carrier-protein] synthase (n-C10:0), EC 2.3.1.41
   proton + Malonyl-[acyl-carrier protein] + Octanoyl-ACP (n-C8:0ACP) → 3-Oxodecanoyl-[acyl-carrier protein] + acyl carrier protein + Carbon dioxide  (cytoplasm)
   Genes: ERR2221148.contigs.RAST.CDS.747 and ERR2221148.contigs.RAST.CDS.752

2. 3-oxoacyl-[acyl-carrier-protein] reductase (n-C10:0), EC 1.1.1.100
   3-Oxodecanoyl-[acyl-carrier protein] + proton + Nicotinamide adenine dinucleotide phosphate - reduced ⇌ (R)-3-Hydroxydecanoyl-[acyl-carrier protein] + Nicotinamide adenine dinucleotide phosphate  (cytoplasm)
   Genes: ERR2221148.contigs.RAST.CDS.751 or ERR2221148.contigs.RAST.CDS.2673 or ERR2221148.contigs.RAST.CDS.1856 or ERR2221148.contigs.RAST.CDS.220

3. 10-methyl-undecanoyl-ACPmalonyl-[acyl-carrier-protein] C-acyltransferase (decarboxylating), EC 2.3.1.41
   10-methyl-undecanoyl-ACP + proton + Malonyl-[acyl-carrier protein] → 12-methyl-3-oxo-tridecanoyl-ACP + acyl carrier protein + Carbon dioxide  (cytoplasm)
   Genes: ERR2221148.contigs.RAST.CDS.747 and ERR2221148.contigs.RAST.CDS.752

4. 12-methyl-3-oxo-tridecanoyl-ACPNADP+ oxidoreductase, EC 1.1.1.100
   12-methyl-3-oxo-tridecanoyl-ACP + proton + Nicotinamide adenine dinucleotide phosphate - reduced ⇌ 12-methyl-3-hydroxy-tridecanoyl-ACP + Nicotinamide adenine dinucleotide phosphate  (cytoplasm)
   Genes: ERR2221148.contigs.RAST.CDS.220 or ERR2221148.contigs.RAST.CDS.1856 or ERR2221148.contigs.RAST.CDS.2673 or ERR2221148.contigs.RAST.CDS.751

5. 3-oxoacyl-[acyl-carrier-protein] synthase (n-C12:0), EC 2.3.1.41
   Decanoyl-ACP (n-C10:0ACP) + proton + Malonyl-[acyl-carrier protein] → 3-Oxododecanoyl-[acyl-carrier protein] + acyl carrier protein + Carbon dioxide  (cytoplasm)
   Genes: ERR2221148.contigs.RAST.CDS.747 and ERR2221148.contigs.RAST.CDS.752

6. 3-oxoacyl-[acyl-carrier-protein] reductase (n-C12:0), EC 1.1.1.100
   3-Oxododecanoyl-[acyl-carrier protein] + proton + Nicotinamide adenine dinucleotide phosphate - reduced ⇌ (R)-3-Hydroxydodecanoyl-[acyl-carrier protein] + Nicotinamide adenine dinucleotide phosphate  (cytoplasm)
   Genes: ERR2221148.contigs.RAST.CDS.2673 or ERR2221148.contigs.RAST.CDS.1856 or ERR2221148.contigs.RAST.CDS.220 or ERR2221148.contigs.RAST.CDS.751

7. 12-methyl-tridecanoyl-ACPmalonyl-[acyl-carrier-protein] C-acyltransferase (decarboxylating), EC 2.3.1.41
   12-methyl-tridecanoyl-ACP + proton + Malonyl-[acyl-carrier protein] → 14-methyl-3-oxo-pentadecanoyl-ACP + acyl carrier protein + Carbon dioxide  (cytoplasm)
   Genes: ERR2221148.contigs.RAST.CDS.747 and ERR2221148.contigs.RAST.CDS.752

8. 14-methyl-3-oxo-pentadecanoyl-ACPNADP+ oxidoreductase, EC 1.1.1.100
   14-methyl-3-oxo-pentadecanoyl-ACP + proton + Nicotinamide adenine dinucleotide phosphate - reduced ⇌ 14-methyl-3-hydroxy-pentadecanoyl-ACP + Nicotinamide adenine dinucleotide phosphate  (cytoplasm)
   Genes: ERR2221148.contigs.RAST.CDS.2673 or ERR2221148.contigs.RAST.CDS.220 or ERR2221148.contigs.RAST.CDS.1856 or ERR2221148.contigs.RAST.CDS.751

9. 3-oxoacyl-[acyl-carrier-protein] synthase (n-C14:0), EC 2.3.1.41
   Dodecanoyl-ACP (n-C12:0ACP) + proton + Malonyl-[acyl-carrier protein] → 3-Oxotetradecanoyl-[acyl-carrier protein] + acyl carrier protein + Carbon dioxide  (cytoplasm)
   Genes: ERR2221148.contigs.RAST.CDS.752 and ERR2221148.contigs.RAST.CDS.747

10. 3-oxoacyl-[acyl-carrier-protein] reductase (n-C14:0), EC 1.1.1.100
   3-Oxotetradecanoyl-[acyl-carrier protein] + proton + Nicotinamide adenine dinucleotide phosphate - reduced ⇌ (R)-3-Hydroxytetradecanoyl-[acyl-carrier protein] + Nicotinamide adenine dinucleotide phosphate  (cytoplasm)
   Genes: ERR2221148.contigs.RAST.CDS.1856 or ERR2221148.contigs.RAST.CDS.220 or ERR2221148.contigs.RAST.CDS.2673 or ERR2221148.contigs.RAST.CDS.751

11. 3-oxoacyl-[acyl-carrier-protein] synthase (n-C16:0), EC 2.3.1.41
   proton + Malonyl-[acyl-carrier protein] + Myristoyl-ACP (n-C14:0ACP) → 3-Oxohexadecanoyl-[acyl-carrier protein] + acyl carrier protein + Carbon dioxide  (cytoplasm)
   Genes: ERR2221148.contigs.RAST.CDS.747 and ERR2221148.contigs.RAST.CDS.752

12. 3-oxoacyl-[acyl-carrier-protein] reductase (n-C16:0), EC 1.1.1.100
   3-Oxohexadecanoyl-[acyl-carrier protein] + proton + Nicotinamide adenine dinucleotide phosphate - reduced ⇌ R-3-hydroxypalmitoyl-[acyl-carrier protein] + Nicotinamide adenine dinucleotide phosphate  (cytoplasm)
   Genes: ERR2221148.contigs.RAST.CDS.1856 or ERR2221148.contigs.RAST.CDS.220 or ERR2221148.contigs.RAST.CDS.2673 or ERR2221148.contigs.RAST.CDS.751

13. 3-oxoacyl-[acyl-carrier-protein] synthase (n-C18:0), EC 2.3.1.41
   proton + Malonyl-[acyl-carrier protein] + Palmitoyl-ACP (n-C16:0ACP) → 3-Oxooctadecanoyl-[acyl-carrier protein] + acyl carrier protein + Carbon dioxide  (cytoplasm)
   Genes: ERR2221148.contigs.RAST.CDS.752 and ERR2221148.contigs.RAST.CDS.747

14. 3-oxoacyl-[acyl-carrier-protein] reductase (n-C18:0), EC 1.1.1.100
   3-Oxooctadecanoyl-[acyl-carrier protein] + proton + Nicotinamide adenine dinucleotide phosphate - reduced ⇌ (R)-3-Hydroxyoctadecanoyl-[acyl-carrier protein] + Nicotinamide adenine dinucleotide phosphate  (cytoplasm)
   Genes: ERR2221148.contigs.RAST.CDS.751 or ERR2221148.contigs.RAST.CDS.220 or ERR2221148.contigs.RAST.CDS.1856 or ERR2221148.contigs.RAST.CDS.2673

15. 2-methylpropionyl-ACPmalonyl-[acyl-carrier-protein] C-acyltransferase (decarboxylating), EC 2.3.1.41
   2-methylpropionyl-ACP,isobutyryl-ACP + proton + Malonyl-[acyl-carrier protein] → 4-methyl-3-oxo-pentanoyl-ACP + acyl carrier protein + Carbon dioxide  (cytoplasm)
   Genes: ERR2221148.contigs.RAST.CDS.747 and ERR2221148.contigs.RAST.CDS.752

16. 4-methyl-3-oxo-pentanoyl-ACPNADP+ oxidoreductase, EC 1.1.1.100
   4-methyl-3-oxo-pentanoyl-ACP + proton + Nicotinamide adenine dinucleotide phosphate - reduced ⇌ 4-methyl-3-hydroxy-pentanoyl-ACP + Nicotinamide adenine dinucleotide phosphate  (cytoplasm)
   Genes: ERR2221148.contigs.RAST.CDS.1856 or ERR2221148.contigs.RAST.CDS.220 or ERR2221148.contigs.RAST.CDS.2673 or ERR2221148.contigs.RAST.CDS.751

17. 3-methylbutanoyl-ACPmalonyl-[acyl-carrier-protein] C-acyltransferase (decarboxylating), EC 2.3.1.41
   3-methylbutanoyl-ACP,isovaleryl-ACP + proton + Malonyl-[acyl-carrier protein] → 5-methyl-3-oxo-hexanoyl-ACP + acyl carrier protein + Carbon dioxide  (cytoplasm)
   Genes: ERR2221148.contigs.RAST.CDS.747 and ERR2221148.contigs.RAST.CDS.752

18. 5-methyl-3-oxo-hexanoyl-ACPNADP+ oxidoreductase, EC 1.1.1.100
   5-methyl-3-oxo-hexanoyl-ACP + proton + Nicotinamide adenine dinucleotide phosphate - reduced ⇌ 5-methyl-3-hydroxy-hexanoyl-ACP + Nicotinamide adenine dinucleotide phosphate  (cytoplasm)
   Genes: ERR2221148.contigs.RAST.CDS.751 or ERR2221148.contigs.RAST.CDS.2673 or ERR2221148.contigs.RAST.CDS.220 or ERR2221148.contigs.RAST.CDS.1856

19. 5-methyl-3-hydroxy-hexanoyl-ACP hydro-lyase, EC 4.2.1.59
   5-methyl-3-hydroxy-hexanoyl-ACP → 5-methyl-trans-hex-2-enoyl-ACP + Water  (cytoplasm)

20. 5mthex2eACP[c][e]:nad[c]P+ oxidoreductase (A-specific), EC 1.3.1.10
   5-methyl-trans-hex-2-enoyl-ACP + proton + Nicotinamide adenine dinucleotide phosphate - reduced → 5-methyl-hexanoyl-ACP + Nicotinamide adenine dinucleotide phosphate  (cytoplasm)

21. 5-methyl-hexanoyl-ACPmalonyl-[acyl-carrier-protein] C-acyltransferase (decarboxylating), EC 2.3.1.41
   5-methyl-hexanoyl-ACP + proton + Malonyl-[acyl-carrier protein] → 7-methyl-3-oxo-octanoyl-ACP + acyl carrier protein + Carbon dioxide  (cytoplasm)
   Genes: ERR2221148.contigs.RAST.CDS.752 and ERR2221148.contigs.RAST.CDS.747

22. 7-methyl-3-oxo-octanoyl-ACPNADP+ oxidoreductase, EC 1.1.1.100
   7-methyl-3-oxo-octanoyl-ACP + proton + Nicotinamide adenine dinucleotide phosphate - reduced ⇌ 7-methyl-3-hydroxy-octanoyl-ACP + Nicotinamide adenine dinucleotide phosphate  (cytoplasm)
   Genes: ERR2221148.contigs.RAST.CDS.751 or ERR2221148.contigs.RAST.CDS.1856 or ERR2221148.contigs.RAST.CDS.220 or ERR2221148.contigs.RAST.CDS.2673

23. 7-methyl-3-hydroxy-octanoyl-ACP hydro-lyase, EC 4.2.1.59
   7-methyl-3-hydroxy-octanoyl-ACP → 7-methyl-trans-oct-2-enoyl-ACP + Water  (cytoplasm)

24. 7mtoct2eACP[c][e]:nad[c]P+ oxidoreductase (A-specific), EC 1.3.1.10
   7-methyl-trans-oct-2-enoyl-ACP + proton + Nicotinamide adenine dinucleotide phosphate - reduced → 7-methyl-octanoyl-ACP + Nicotinamide adenine dinucleotide phosphate  (cytoplasm)

25. 7-methyl-octanoyl-ACPmalonyl-[acyl-carrier-protein] C-acyltransferase (decarboxylating), EC 2.3.1.41
   7-methyl-octanoyl-ACP + proton + Malonyl-[acyl-carrier protein] → 9-methyl-3-oxo-decanoyl-ACP + acyl carrier protein + Carbon dioxide  (cytoplasm)
   Genes: ERR2221148.contigs.RAST.CDS.752 and ERR2221148.contigs.RAST.CDS.747

26. 9-methyl-3-oxo-decanoyl-ACPNADP+ oxidoreductase, EC 1.1.1.100
   9-methyl-3-oxo-decanoyl-ACP + proton + Nicotinamide adenine dinucleotide phosphate - reduced ⇌ 9-methyl-3-hydroxy-decanoyl-ACP + Nicotinamide adenine dinucleotide phosphate  (cytoplasm)
   Genes: ERR2221148.contigs.RAST.CDS.751 or ERR2221148.contigs.RAST.CDS.220 or ERR2221148.contigs.RAST.CDS.1856 or ERR2221148.contigs.RAST.CDS.2673

27. 9-methyl-3-hydroxy-decanoyl-ACP hydro-lyase, EC 4.2.1.59
   9-methyl-3-hydroxy-decanoyl-ACP → 9-methyl-trans-dec-2-enoyl-ACP + Water  (cytoplasm)

28. 9mtdec2eACP[c][e]:nad[c]P+ oxidoreductase (A-specific, EC 1.3.1.10
   9-methyl-trans-dec-2-enoyl-ACP + proton + Nicotinamide adenine dinucleotide phosphate - reduced → 9-methyl-decanoyl-ACP + Nicotinamide adenine dinucleotide phosphate  (cytoplasm)

29. 9-methyl-decanoyl-ACPmalonyl-[acyl-carrier-protein] C-acyltransferase (decarboxylating), EC 2.3.1.41
   9-methyl-decanoyl-ACP + proton + Malonyl-[acyl-carrier protein] → 11-methyl-3-oxo-dodecanoyl-ACP + acyl carrier protein + Carbon dioxide  (cytoplasm)
   Genes: ERR2221148.contigs.RAST.CDS.747 and ERR2221148.contigs.RAST.CDS.752

30. 11-methyl-3-oxo-dodecanoyl-ACPNADP+ oxidoreductase, EC 1.1.1.100
   11-methyl-3-oxo-dodecanoyl-ACP + proton + Nicotinamide adenine dinucleotide phosphate - reduced ⇌ 11-methyl-3-hydroxy-dodecanoyl-ACP + Nicotinamide adenine dinucleotide phosphate  (cytoplasm)
   Genes: ERR2221148.contigs.RAST.CDS.220 or ERR2221148.contigs.RAST.CDS.1856 or ERR2221148.contigs.RAST.CDS.2673 or ERR2221148.contigs.RAST.CDS.751

31. 11-methyl-3-hydroxy-dodecanoyl-ACP hydro-lyase, EC 4.2.1.59
   11-methyl-3-hydroxy-dodecanoyl-ACP → 11-methyl-trans-dodec-2-enoyl-ACP + Water  (cytoplasm)

32. 11mtddec2eACP[c][e]:nad[c]P+ oxidoreductase (A-specific), EC 1.3.1.10
   11-methyl-trans-dodec-2-enoyl-ACP + proton + Nicotinamide adenine dinucleotide phosphate - reduced → 11-methyl-dodecanoyl-ACP + Nicotinamide adenine dinucleotide phosphate  (cytoplasm)

33. 11-methyl-dodecanoyl-ACPmalonyl-[acyl-carrier-protein] C-acyltransferase (decarboxylating), EC 2.3.1.41
   11-methyl-dodecanoyl-ACP + proton + Malonyl-[acyl-carrier protein] → 13-methyl-3-oxo-tetra-decanoyl-ACP + acyl carrier protein + Carbon dioxide  (cytoplasm)
   Genes: ERR2221148.contigs.RAST.CDS.747 and ERR2221148.contigs.RAST.CDS.752

34. 13-methyl-3-oxo-tetra-decanoyl-ACPNADP+ oxidoreductase, EC 1.1.1.100
   13-methyl-3-oxo-tetra-decanoyl-ACP + proton + Nicotinamide adenine dinucleotide phosphate - reduced ⇌ 13-methyl-3-hydroxy-tetra-decanoyl-ACP + Nicotinamide adenine dinucleotide phosphate  (cytoplasm)
   Genes: ERR2221148.contigs.RAST.CDS.751 or ERR2221148.contigs.RAST.CDS.2673 or ERR2221148.contigs.RAST.CDS.220 or ERR2221148.contigs.RAST.CDS.1856

35. 13-methyl-3-hydroxy-tetra-decanoyl-ACP hydro-lyase, EC 4.2.1.59
   13-methyl-3-hydroxy-tetra-decanoyl-ACP → 13-methyl-trans-tetra-dec-2-enoyl-ACP + Water  (cytoplasm)

36. 13mtmrs2eACP[c][e]:nad[c]P+ oxidoreductase (A-specific), EC 1.3.1.10
   13-methyl-trans-tetra-dec-2-enoyl-ACP + proton + Nicotinamide adenine dinucleotide phosphate - reduced → 13-methyl-tetra-decanoyl-ACP + Nicotinamide adenine dinucleotide phosphate  (cytoplasm)

37. 13-methyl-tetra-decanoyl-ACPmalonyl-[acyl-carrier-protein] C-acyltransferase (decarboxylating), EC 2.3.1.41
   13-methyl-tetra-decanoyl-ACP + proton + Malonyl-[acyl-carrier protein] → 15-methyl-3-oxo-hexa-decanoyl-ACP + acyl carrier protein + Carbon dioxide  (cytoplasm)
   Genes: ERR2221148.contigs.RAST.CDS.752 and ERR2221148.contigs.RAST.CDS.747

38. 15-methyl-3-oxo-hexa-decanoyl-ACPNADP+ oxidoreductase, EC 1.1.1.100
   15-methyl-3-oxo-hexa-decanoyl-ACP + proton + Nicotinamide adenine dinucleotide phosphate - reduced ⇌ 15-methyl-3-hydroxy-hexa-decanoyl-ACP + Nicotinamide adenine dinucleotide phosphate  (cytoplasm)
   Genes: ERR2221148.contigs.RAST.CDS.751 or ERR2221148.contigs.RAST.CDS.220 or ERR2221148.contigs.RAST.CDS.1856 or ERR2221148.contigs.RAST.CDS.2673

39. 15-methyl-3-hydroxy-hexa-decanoyl-ACP hydro-lyase, EC 4.2.1.59
   15-methyl-3-hydroxy-hexa-decanoyl-ACP → 15-methyl-trans-hexa-dec-2-enoyl-ACP + Water  (cytoplasm)

40. 15mtpalm2eACP[c][e]:nad[c]P+ oxidoreductase (A-specific), EC 1.3.1.10
   15-methyl-trans-hexa-dec-2-enoyl-ACP + proton + Nicotinamide adenine dinucleotide phosphate - reduced → 15-methyl-hexa-decanoyl-ACP + Nicotinamide adenine dinucleotide phosphate  (cytoplasm)

41. 4-methyl-3-oxo-hexanoyl-ACPmalonyl-[acyl-carrier-protein] C-acyltransferase (decarboxylating), EC 2.3.1.41
   2-methylbutanoyl-ACP,2-methylbutyryl-ACP + proton + Malonyl-[acyl-carrier protein] → 4-methyl-3-oxo-hexanoyl-ACP + acyl carrier protein + Carbon dioxide  (cytoplasm)
   Genes: ERR2221148.contigs.RAST.CDS.747 and ERR2221148.contigs.RAST.CDS.752

42. 4-methyl-3-oxo-hexanoyl-ACPNADP+ oxidoreductase, EC 1.1.1.100
   4-methyl-3-oxo-hexanoyl-ACP + proton + Nicotinamide adenine dinucleotide phosphate - reduced ⇌ 4-methyl-3-hydroxy-hexanoyl-ACP + Nicotinamide adenine dinucleotide phosphate  (cytoplasm)
   Genes: ERR2221148.contigs.RAST.CDS.751 or ERR2221148.contigs.RAST.CDS.220 or ERR2221148.contigs.RAST.CDS.1856 or ERR2221148.contigs.RAST.CDS.2673

43. 4-methyl-3-hydroxy-hexanoyl-ACP hydro-lyase, EC 4.2.1.59
   4-methyl-3-hydroxy-hexanoyl-ACP → 4-methyl-trans-hex-2-enoyl-ACP + Water  (cytoplasm)

44. 4mthex2eACP[c][e]:nad[c]P+ oxidoreductase (A-specific), EC 1.3.1.10
   4-methyl-trans-hex-2-enoyl-ACP + proton + Nicotinamide adenine dinucleotide phosphate - reduced → 4-methyl-hexanoyl-ACP + Nicotinamide adenine dinucleotide phosphate  (cytoplasm)

45. 4-methyl-hexanoyl-ACPmalonyl-[acyl-carrier-protein] C-acyltransferase (decarboxylating), EC 2.3.1.41
   4-methyl-hexanoyl-ACP + proton + Malonyl-[acyl-carrier protein] → 6-methyl-3-oxo-octanoyl-ACP + acyl carrier protein + Carbon dioxide  (cytoplasm)
   Genes: ERR2221148.contigs.RAST.CDS.752 and ERR2221148.contigs.RAST.CDS.747

46. 6-methyl-3-oxo-octanoyl-ACPNADP+ oxidoreductase, EC 1.1.1.100
   6-methyl-3-oxo-octanoyl-ACP + proton + Nicotinamide adenine dinucleotide phosphate - reduced ⇌ 6-methyl-3-hydroxy-octanoyl-ACP + Nicotinamide adenine dinucleotide phosphate  (cytoplasm)
   Genes: ERR2221148.contigs.RAST.CDS.751 or ERR2221148.contigs.RAST.CDS.2673 or ERR2221148.contigs.RAST.CDS.220 or ERR2221148.contigs.RAST.CDS.1856

47. 6-methyl-3-hydroxy-octanoyl-ACP hydro-lyase, EC 4.2.1.59
   6-methyl-3-hydroxy-octanoyl-ACP → 6-methyl-trans-oct-2-enoyl-ACP + Water  (cytoplasm)

48. 6mtoct2eACP[c][e]:nad[c]P+ oxidoreductase (A-specific), EC 1.3.1.10
   6-methyl-trans-oct-2-enoyl-ACP + proton + Nicotinamide adenine dinucleotide phosphate - reduced → 6-methyl-octanoyl-ACP + Nicotinamide adenine dinucleotide phosphate  (cytoplasm)

49. 6-methyl-octanoyl-ACPmalonyl-[acyl-carrier-protein] C-acyltransferase (decarboxylating), EC 2.3.1.41
   6-methyl-octanoyl-ACP + proton + Malonyl-[acyl-carrier protein] → 8-methyl-3-oxo-decanoyl-ACP + acyl carrier protein + Carbon dioxide  (cytoplasm)
   Genes: ERR2221148.contigs.RAST.CDS.747 and ERR2221148.contigs.RAST.CDS.752

50. 8-methyl-3-oxo-decanoyl-ACPNADP+ oxidoreductase, EC 1.1.1.100
   8-methyl-3-oxo-decanoyl-ACP + proton + Nicotinamide adenine dinucleotide phosphate - reduced ⇌ 8-methyl-3-hydroxy-decanoyl-ACP + Nicotinamide adenine dinucleotide phosphate  (cytoplasm)
   Genes: ERR2221148.contigs.RAST.CDS.751 or ERR2221148.contigs.RAST.CDS.1856 or ERR2221148.contigs.RAST.CDS.220 or ERR2221148.contigs.RAST.CDS.2673

51. 8-methyl-3-hydroxy-decanoyl-ACP hydro-lyase, EC 4.2.1.59
   8-methyl-3-hydroxy-decanoyl-ACP → 8-methyl-trans-dec-2-enoyl-ACP + Water  (cytoplasm)

52. 8mtdec2eACP[c][e]:nad[c]P+ oxidoreductase (A-specific), EC 1.3.1.10
   8-methyl-trans-dec-2-enoyl-ACP + proton + Nicotinamide adenine dinucleotide phosphate - reduced → 8-methyl-decanoyl-ACP + Nicotinamide adenine dinucleotide phosphate  (cytoplasm)

53. 8-methyl-decanoyl-ACPmalonyl-[acyl-carrier-protein] C-acyltransferase (decarboxylating), EC 2.3.1.41
   8-methyl-decanoyl-ACP + proton + Malonyl-[acyl-carrier protein] → 10-methyl-3-oxo-dodecanoyl-ACP + acyl carrier protein + Carbon dioxide  (cytoplasm)
   Genes: ERR2221148.contigs.RAST.CDS.747 and ERR2221148.contigs.RAST.CDS.752

54. 10-methyl-3-oxo-dodecanoyl-ACPNADP+ oxidoreductase, EC 1.1.1.100
   10-methyl-3-oxo-dodecanoyl-ACP + proton + Nicotinamide adenine dinucleotide phosphate - reduced ⇌ 10-methyl-3-hydroxy-dodecanoyl-ACP + Nicotinamide adenine dinucleotide phosphate  (cytoplasm)
   Genes: ERR2221148.contigs.RAST.CDS.2673 or ERR2221148.contigs.RAST.CDS.1856 or ERR2221148.contigs.RAST.CDS.220 or ERR2221148.contigs.RAST.CDS.751

55. 10-methyl-3-hydroxy-dodecanoyl-ACP hydro-lyase, EC 4.2.1.59
   10-methyl-3-hydroxy-dodecanoyl-ACP → 10-methyl-trans-dodec-2-enoyl-ACP + Water  (cytoplasm)

56. 10mtddec2eACP[c][e]:nad[c]P+ oxidoreductase (A-specific), EC 1.3.1.10
   10-methyl-trans-dodec-2-enoyl-ACP + proton + Nicotinamide adenine dinucleotide phosphate - reduced → 10-methyl-dodecanoyl-ACP + Nicotinamide adenine dinucleotide phosphate  (cytoplasm)

57. 10-methyl-dodecanoyl-ACPmalonyl-[acyl-carrier-protein] C-acyltransferase (decarboxylating), EC 2.3.1.41
   10-methyl-dodecanoyl-ACP + proton + Malonyl-[acyl-carrier protein] → 12-methyl-3-oxo-tetra-decanoyl-ACP + acyl carrier protein + Carbon dioxide  (cytoplasm)
   Genes: ERR2221148.contigs.RAST.CDS.747 and ERR2221148.contigs.RAST.CDS.752

58. 12-methyl-3-oxo-tetra-decanoyl-ACPNADP+ oxidoreductase, EC 1.1.1.100
   12-methyl-3-oxo-tetra-decanoyl-ACP + proton + Nicotinamide adenine dinucleotide phosphate - reduced ⇌ 12-methyl-3-hydroxy-tetra-decanoyl-ACP + Nicotinamide adenine dinucleotide phosphate  (cytoplasm)
   Genes: ERR2221148.contigs.RAST.CDS.751 or ERR2221148.contigs.RAST.CDS.2673 or ERR2221148.contigs.RAST.CDS.220 or ERR2221148.contigs.RAST.CDS.1856

59. 12-methyl-3-hydroxy-tetra-decanoyl-ACP hydro-lyase, EC 4.2.1.59
   12-methyl-3-hydroxy-tetra-decanoyl-ACP → 12-methyl-trans-tetra-dec-2-enoyl-ACP + Water  (cytoplasm)

60. 12mtmrs2eACP[c][e]:nad[c]P+ oxidoreductase (A-specific), EC 1.3.1.10
   12-methyl-trans-tetra-dec-2-enoyl-ACP + proton + Nicotinamide adenine dinucleotide phosphate - reduced → 12-methyl-tetra-decanoyl-ACP + Nicotinamide adenine dinucleotide phosphate  (cytoplasm)

61. 12-methyl-tetra-decanoyl-ACPmalonyl-[acyl-carrier-protein] C-acyltransferase (decarboxylating), EC 2.3.1.41
   12-methyl-tetra-decanoyl-ACP + proton + Malonyl-[acyl-carrier protein] → 14-methyl-3-oxo-hexa-decanoyl-ACP + acyl carrier protein + Carbon dioxide  (cytoplasm)
   Genes: ERR2221148.contigs.RAST.CDS.752 and ERR2221148.contigs.RAST.CDS.747

62. 14-methyl-3-oxo-hexa-decanoyl-ACPNADP+ oxidoreductase, EC 1.1.1.100
   14-methyl-3-oxo-hexa-decanoyl-ACP + proton + Nicotinamide adenine dinucleotide phosphate - reduced ⇌ 14-methyl-3-hydroxy-hexa-decanoyl-ACP + Nicotinamide adenine dinucleotide phosphate  (cytoplasm)
   Genes: ERR2221148.contigs.RAST.CDS.751 or ERR2221148.contigs.RAST.CDS.2673 or ERR2221148.contigs.RAST.CDS.1856 or ERR2221148.contigs.RAST.CDS.220

63. 14-methyl-3-hydroxy-hexa-decanoyl-ACP hydro-lyase, EC 4.2.1.59
   14-methyl-3-hydroxy-hexa-decanoyl-ACP → 14-methyl-trans-hexa-dec-2-enoyl-ACP + Water  (cytoplasm)

64. 14mtpalm2eACP[c][e]:nad[c]P+ oxidoreductase (A-specific), EC 1.3.1.10
   14-methyl-trans-hexa-dec-2-enoyl-ACP + proton + Nicotinamide adenine dinucleotide phosphate - reduced → 14-methyl-hexa-decanoyl-ACP + Nicotinamide adenine dinucleotide phosphate  (cytoplasm)

65. 4-methyl-pentanoyl-ACPmalonyl-[acyl-carrier-protein] C-acyltransferase (decarboxylating), EC 2.3.1.41
   4-methyl-pentanoyl-ACP + proton + Malonyl-[acyl-carrier protein] → 6-methyl-3-oxo-heptanoyl-ACP + acyl carrier protein + Carbon dioxide  (cytoplasm)
   Genes: ERR2221148.contigs.RAST.CDS.747 and ERR2221148.contigs.RAST.CDS.752

66. 6-methyl-3-oxo-heptanoyl-ACPNADP+ oxidoreductase, EC 1.1.1.100
   6-methyl-3-oxo-heptanoyl-ACP + proton + Nicotinamide adenine dinucleotide phosphate - reduced ⇌ 6-methyl-3-hydroxy-heptanoyl-ACP + Nicotinamide adenine dinucleotide phosphate  (cytoplasm)
   Genes: ERR2221148.contigs.RAST.CDS.751 or ERR2221148.contigs.RAST.CDS.2673 or ERR2221148.contigs.RAST.CDS.1856 or ERR2221148.contigs.RAST.CDS.220

67. 3-oxoacyl-[acyl-carrier-protein] synthase (n-C6:0), EC 2.3.1.41
   Butyryl-ACP (n-C4:0ACP) + proton + Malonyl-[acyl-carrier protein] → 3-Oxohexanoyl-[acyl-carrier protein] + acyl carrier protein + Carbon dioxide  (cytoplasm)
   Genes: ERR2221148.contigs.RAST.CDS.752 and ERR2221148.contigs.RAST.CDS.747

68. 3-oxoacyl-[acyl-carrier-protein] reductase (n-C6:0), EC 1.1.1.100
   3-Oxohexanoyl-[acyl-carrier protein] + proton + Nicotinamide adenine dinucleotide phosphate - reduced ⇌ (R)-3-Hydroxyhexanoyl-[acyl-carrier protein] + Nicotinamide adenine dinucleotide phosphate  (cytoplasm)
   Genes: ERR2221148.contigs.RAST.CDS.1856 or ERR2221148.contigs.RAST.CDS.220 or ERR2221148.contigs.RAST.CDS.2673 or ERR2221148.contigs.RAST.CDS.751

69. 6-methyl-heptanoyl-ACPmalonyl-[acyl-carrier-protein] C-acyltransferase (decarboxylating), EC 2.3.1.41
   6-methyl-heptanoyl-ACP + proton + Malonyl-[acyl-carrier protein] → 8-methyl-3-oxo-nonanoyl-ACP + acyl carrier protein + Carbon dioxide  (cytoplasm)
   Genes: ERR2221148.contigs.RAST.CDS.752 and ERR2221148.contigs.RAST.CDS.747

70. 8-methyl-3-oxo-nonanoyl-ACPNADP+ oxidoreductase, EC 1.1.1.100
   8-methyl-3-oxo-nonanoyl-ACP + proton + Nicotinamide adenine dinucleotide phosphate - reduced ⇌ 8-methyl-3-hydroxy-nonanoyl-ACP + Nicotinamide adenine dinucleotide phosphate  (cytoplasm)
   Genes: ERR2221148.contigs.RAST.CDS.751 or ERR2221148.contigs.RAST.CDS.2673 or ERR2221148.contigs.RAST.CDS.220 or ERR2221148.contigs.RAST.CDS.1856

71. 3-oxoacyl-[acyl-carrier-protein] synthase (n-C8:0), EC 2.3.1.41
   proton + Hexanoyl-ACP (n-C6:0ACP) + Malonyl-[acyl-carrier protein] → 3-Oxooctanoyl-[acyl-carrier protein] + acyl carrier protein + Carbon dioxide  (cytoplasm)
   Genes: ERR2221148.contigs.RAST.CDS.747 and ERR2221148.contigs.RAST.CDS.752

72. 3-oxoacyl-[acyl-carrier-protein] reductase (n-C8:0), EC 1.1.1.100
   3-Oxooctanoyl-[acyl-carrier protein] + proton + Nicotinamide adenine dinucleotide phosphate - reduced ⇌ (R)-3-Hydroxyoctanoyl-[acyl-carrier protein] + Nicotinamide adenine dinucleotide phosphate  (cytoplasm)
   Genes: ERR2221148.contigs.RAST.CDS.751 or ERR2221148.contigs.RAST.CDS.220 or ERR2221148.contigs.RAST.CDS.1856 or ERR2221148.contigs.RAST.CDS.2673

73. 8-methyl-nonanoyl-ACPmalonyl-[acyl-carrier-protein] C-acyltransferase (decarboxylating), EC 2.3.1.41
   8-methyl-nonanoyl-ACP + proton + Malonyl-[acyl-carrier protein] → 10-methyl-3-oxo-undecanoyl-ACP + acyl carrier protein + Carbon dioxide  (cytoplasm)
   Genes: ERR2221148.contigs.RAST.CDS.752 and ERR2221148.contigs.RAST.CDS.747

74. 10-methyl-3-oxo-undecanoyl-ACPNADP+ oxidoreductase, EC 1.1.1.100
   10-methyl-3-oxo-undecanoyl-ACP + proton + Nicotinamide adenine dinucleotide phosphate - reduced ⇌ 10-methyl-3-hydroxy-undecanoyl-ACP + Nicotinamide adenine dinucleotide phosphate  (cytoplasm)
   Genes: ERR2221148.contigs.RAST.CDS.751 or ERR2221148.contigs.RAST.CDS.2673 or ERR2221148.contigs.RAST.CDS.220 or ERR2221148.contigs.RAST.CDS.1856

75. Fatty-Acid- Coenzyme A Ligase (Tetradecanoate), EC 6.2.1.3
   ATP + Coenzyme A + tetradecanoate (n-C14:0) → AMP + Diphosphate + Tetradecanoyl-CoA (n-C14:0CoA)  (cytoplasm)
   Genes: ERR2221148.contigs.RAST.CDS.1485

76. C160 Fatty Acid Activation, EC 6.2.1.3
   ATP + Coenzyme A + Hexadecanoate (n-C16:0) → AMP + Palmitoyl-CoA (n-C16:0CoA) + Diphosphate  (cytoplasm)
   Genes: ERR2221148.contigs.RAST.CDS.1485

77. Fatty-Acid- Coenzyme A Ligase (Hexadecenoate)
   ATP + Coenzyme A + Hexadecenoate (n-C16:1) ⇌ AMP + Hexadecenoyl-CoA (n-C16:1CoA) + Diphosphate  (cytoplasm)
   Genes: ERR2221148.contigs.RAST.CDS.1485

78. C180 Fatty Acid Activation, EC 6.2.1.3
   ATP + Coenzyme A + octadecanoate (n-C18:0) → AMP + Diphosphate + Stearoyl-CoA (n-C18:0CoA)  (cytoplasm)
   Genes: ERR2221148.contigs.RAST.CDS.1485

79. C181 Fatty Acid Activation, EC 6.2.1.3
   ATP + Coenzyme A + octadecenoate (n-C18:1) → AMP + Octadecenoyl-CoA (n-C18:1CoA) + Diphosphate  (cytoplasm)
   Genes: ERR2221148.contigs.RAST.CDS.1485

80. fatty-acid--CoA ligase (ANTEISO15), EC 6.2.1.3
   ATP + Coenzyme A + Fatty acid (Anteiso-C15:0) ⇌ fa4coa,Anteiso-C15:0 CoA Anteisopentadecanoyl-CoA + AMP + Diphosphate  (cytoplasm)
   Genes: ERR2221148.contigs.RAST.CDS.1485

81. fatty-acid--CoA ligase (ANTEISO17), EC 6.2.1.3
   ATP + Coenzyme A + Fatty acid (Anteiso-C17:0) ⇌ fa12coa,Anteiso-C17:0 CoA Anteisoheptadecanoyl-CoA + AMP + Diphosphate  (cytoplasm)
   Genes: ERR2221148.contigs.RAST.CDS.1485

82. fatty-acid--CoA ligase (ISO14), EC 6.2.1.3
   ATP + Coenzyme A + Fatty acid (Iso-C14:0) ⇌ AMP + fa1coa,Iso-C14:0 CoA Isotetradecanoyl-CoA + Diphosphate  (cytoplasm)
   Genes: ERR2221148.contigs.RAST.CDS.1485

83. fatty-acid--CoA ligase (ISO15), EC 6.2.1.3
   ATP + Coenzyme A + Fatty acid (Iso-C15:0) ⇌ AMP + fa3coa,Iso-C15:0 CoA Isopentadecanoyl-CoA + Diphosphate  (cytoplasm)
   Genes: ERR2221148.contigs.RAST.CDS.1485

84. fatty-acid--CoA ligase (ISO16), EC 6.2.1.3
   ATP + Coenzyme A + Fatty acid (iso-C16:0) ⇌ AMP + fa6coa,Iso-C16:0 CoA Isohexadecanoyl-CoA + Diphosphate  (cytoplasm)
   Genes: ERR2221148.contigs.RAST.CDS.1485

85. fatty-acid--CoA ligase (ISO17), EC 6.2.1.3
   ATP + Coenzyme A + Fatty acid (Iso-C17:0) ⇌ AMP + fa11coa, Iso-C17:0 CoA Isoheptadecanoyl-CoA + Diphosphate  (cytoplasm)
   Genes: ERR2221148.contigs.RAST.CDS.1485

86. beta-ketoacyl-ACP synthase, EC 2.3.1.41
   Acetyl-ACP + proton + Malonyl-[acyl-carrier protein] → acyl carrier protein + Acetoacetyl-ACP + Carbon dioxide  (cytoplasm)
   Genes: ERR2221148.contigs.RAST.CDS.747 and ERR2221148.contigs.RAST.CDS.752

87. 3-oxoacyl-[acyl-carrier-protein] reductase (n-C4:0), EC 1.1.1.100
   Acetoacetyl-ACP + proton + Nicotinamide adenine dinucleotide phosphate - reduced ⇌ (3R)-3-Hydroxyacyl-[acyl-carrier protein] + Nicotinamide adenine dinucleotide phosphate  (cytoplasm)
   Genes: ERR2221148.contigs.RAST.CDS.751 or ERR2221148.contigs.RAST.CDS.220 or ERR2221148.contigs.RAST.CDS.1856 or ERR2221148.contigs.RAST.CDS.2673

Genes: ERR2221148.contigs.RAST.CDS.751, ERR2221148.contigs.RAST.CDS.2673, ERR2221148.contigs.RAST.CDS.1856, ERR2221148.contigs.RAST.CDS.220, ERR2221148.contigs.RAST.CDS.747, ERR2221148.contigs.RAST.CDS.752, ERR2221148.contigs.RAST.CDS.1485